Protein homeostasis > proteolysis > metallopeptidase activities > aminopeptidase activities > M17-class leucyl aminopeptidase (LAP)
Aegilops tauschii, MapMan bin assignment (PLAZA 5.0)

Identifier: 19.4.5.6.3
Parent bin: Protein homeostasis > proteolysis > metallopeptidase activities > aminopeptidase activities

Genes assigned to this bin (3):
- AET1Gv20251300
- AET5Gv20815300
- AET6Gv20880000
